Organism: Homo sapiens

Predicted complexes listed under this subunit:
[this subunit], SUN3 [hu.MAP3]
[this subunit], RUSF1 [hu.MAP2]
UGT1A5, [this subunit], SUN3 [hu.MAP3]
FAM234B, ABCD4, [this subunit], FRMD5 [hu.MAP2]
[this subunit], ANKRD13C, SUN3, GPR27 [hu.MAP3]
IGF2BP3, [this subunit], LGMN, NDUFAF4 [Havugimana2012]
IGF2BP3, HNRNPCL1, [this subunit], HNRNPUL2 [Havugimana2012]
FAM234B, ABCD4, [this subunit], DEPDC1, FRMD5, RUSF1 [hu.MAP2]
FAM234B, ABCD4, [this subunit], DEPDC1, TMEM214, FRMD5, RUSF1 [hu.MAP2]

Subunit: LAPTM4A